Organism: Bradyrhizobium daqingense. Proteins placed by automatic annotation (unreviewed entries).

Sub-pathway: 2-amino-4-hydroxy-6-hydroxymethyl-7,8-dihydropteridine diphosphate from 7,8-dihydroneopterin triphosphate
Step 3 of 4: dihydroneopterin aldolase (EC 4.1.2.25). Genes: IQ17_00261 (A0A562LU36)
  7,8-dihydroneopterin = 6-hydroxymethyl-7,8-dihydropterin + glycolaldehyde [RHEA:10540]

Sub-pathway: 7,8-dihydrofolate from 2-amino-4-hydroxy-6-hydroxymethyl-7,8-dihydropteridine diphosphate and 4-aminobenzoate
Step 1 of 2: dihydropteroate synthase (EC 2.5.1.15). Genes: IQ17_00260 (A0A562LTZ2)
  (7,8-dihydropterin-6-yl)methyl diphosphate + 4-aminobenzoate = 7,8-dihydropteroate + diphosphate [RHEA:19949]
Step 2 of 2: tetrahydrofolate synthase (EC 6.3.2.17); dihydrofolate synthase (EC 6.3.2.12). Genes: IQ17_02116 (A0A562LJH0)
  (6S)-5,6,7,8-tetrahydrofolyl-(gamma-L-Glu)(n) + L-glutamate + ATP = (6S)-5,6,7,8-tetrahydrofolyl-(gamma-L-Glu)(n+1) + ADP + phosphate + H(+) [RHEA:10580]
  7,8-dihydropteroate + L-glutamate + ATP = 7,8-dihydrofolate + ADP + phosphate + H(+) [RHEA:23584]
  (6R)-5,10-methylenetetrahydrofolyl-(gamma-L-Glu)(n) + L-glutamate + ATP = (6R)-5,10-methylenetetrahydrofolyl-(gamma-L-Glu)(n+1) + ADP + phosphate + H(+) [RHEA:51912]
  10-formyltetrahydrofolyl-(gamma-L-Glu)(n) + L-glutamate + ATP = 10-formyltetrahydrofolyl-(gamma-L-Glu)(n+1) + ADP + phosphate + H(+) [RHEA:51904]

Sub-pathway: 5,6,7,8-tetrahydrofolate from 7,8-dihydrofolate
Step 1 of 1: dihydrofolate reductase (EC 1.5.1.3). Genes: IQ17_03840 (A0A562L944)
  (6S)-5,6,7,8-tetrahydrofolate + NADP(+) = 7,8-dihydrofolate + NADPH + H(+) [RHEA:15009]

Not placed at a step:
Other members. Genes: IQ17_00262 (A0A562LU70)

Pathway: tetrahydrofolate biosynthesis (cofactor biosynthesis) in Bradyrhizobium daqingense.
